Organism: Halalkalibacter hemicellulosilyticusJCM 9152. Proteins placed by automatic annotation (unreviewed entries).

Member: glycerol-3-phosphate dehydrogenase [NAD(P)(+)] (EC 1.1.1.94); glycerol-3-phosphate dehydrogenase (NAD(+)) (EC 1.1.1.8). Genes: gpsA (JCM9152_342, W4QBG3)
  sn-glycerol 3-phosphate + NAD(+) = dihydroxyacetone phosphate + NADH + H(+) [RHEA:11092]
  sn-glycerol 3-phosphate + NADP(+) = dihydroxyacetone phosphate + NADPH + H(+) [RHEA:11096]
Member: heptaprenylglyceryl phosphate synthase (EC 2.5.1.n9). Genes: pcrB (JCM9152_861, W4QBV6)
  sn-glycerol 1-phosphate + all-trans-heptaprenyl diphosphate = 3-heptaprenyl-sn-glycero-1-phosphate + diphosphate [RHEA:33495]

Pathway: glycerophospholipid metabolism (membrane lipid metabolism) in Halalkalibacter hemicellulosilyticusJCM 9152.
